# Biofilm formation - Pseudomonas aeruginosa - Pseudomonas soli
KEGG pathway pmos02025
Organism: Pseudomonas soli (Prokaryotes > Bacteria > other Gammaproteobacteria > Pseudomonas)
Projected from a reference pathway through KEGG orthologs, so not all of it need apply to this organism.
Only part of this genome's gene assignments is listed here.
Class: Cellular Processes > Cellular community - prokaryotes

## Interactions and regulation (reference wiring, genes placed by orthology)
* O165_020685 [chpA] activates O165_020700 [pilH] and O165_020705 [pilG] by phosphorylation.
* O165_026080 [crp] induces expression of O165_013635 [exsA].
* O165_015595 [flgM] inhibits fliA.

## Genes
* O165_015595: flagellar biosynthesis anti-sigma factor FlgM [K02398]
* fliA (O165_015365): RNA polymerase sigma factor FliA [K02405]
* O165_020705: chemotaxis protein CheY [K02657]
* O165_020700: chemotaxis protein CheY [K02658]
* O165_020685: histidine kinase [K06596]
* O165_026080: cyclic AMP receptor protein [K10914]
* O165_025345: type VI secretion protein [K11893]
* O165_025290: type VI secretion protein [K11895]
* O165_000635: chemotaxis protein CheY [K13491; EC 3.1.1.61]
* O165_013635: hypothetical protein [K20968]
* O165_003110: histidine kinase [K20973; EC 2.7.13.3]
* O165_004495: glycosyl transferase [K21001]
* O165_005295: diguanylate cyclase [K21021; EC 2.7.7.65]
* O165_027240: DeoR faimly transcriptional regulator [K21021; EC 2.7.7.65]
